STXBP2: predicted functional interactions
Reactome functional interaction network. Organism: Homo sapiens.

STXBP2 has a predicted functional interaction (classifier score) with RAN (0.89), STX11 (0.96), STX19 (0.95), STX1B (0.89), STX2 (0.96), STX3 (0.99), STX4 (0.95).